Organism: Oryza sativa ssp. japonica
Source: MapMan bin assignment (PLAZA 5.0)

Genes assigned to this bin (1):
- LOC4326792 (protein LATERAL BRANCHING OXIDOREDUCTASE 1)

MapMan bin: Phytohormone action > strigolactone > biosynthesis > oxidoreductase (LBO)
Identifier: 11.9.1.5
Parent bin: Phytohormone action > strigolactone > biosynthesis
